Chloroalkane and chloroalkene degradation - Streptococcus dysgalactiae subsp. equisimilis RE378
KEGG pathway sda00625
Organism: Streptococcus dysgalactiae subsp. equisimilis RE378 (Prokaryotes > Bacteria > Bacilli > Streptococcus)
The steps and any description are KEGG's general ones. This genome's genes are matched to them by orthology.
Class: Metabolism > Xenobiotics biodegradation and metabolism

[Reactions]
  trans-3-Chloro-2-propene-1-ol => trans-3-Chloroallyl aldehyde. trans-3-Chloro-2-propene-1-ol + NAD+ <=> trans-3-Chloroallyl aldehyde + NADH + H+ (R05233, EC 1.1.1.1). Catalysed by acetaldehyde dehydrogenase / alcohol dehydrogenase: adh2 (GGS_0059), adh2 (GGS_1830); alcohol dehydrogenase, propanol-preferring: adhA (GGS_0060).
  cis-3-Chloro-2-propene-1-ol => cis-3-Chloroallyl aldehyde. cis-3-Chloro-2-propene-1-ol + NAD+ <=> cis-3-Chloroallyl aldehyde + NADH + H+ (R05234, EC 1.1.1.1). Catalysed by acetaldehyde dehydrogenase / alcohol dehydrogenase: adh2; alcohol dehydrogenase, propanol-preferring: adhA.
